# Vancomycin resistance - Paenalkalicoccus suaedae
KEGG pathway psua01502
Organism: Paenalkalicoccus suaedae (Prokaryotes > Bacteria > Bacilli > Paenalkalicoccus)
Genes are placed on KEGG's reference pathway by orthology. The organism may not use every step.
Class: Human Diseases > Drug resistance: antimicrobial

## Genes
  FLK61_26730: D-alanine--D-alanine ligase [K01921; EC 6.3.2.4]
  alr (FLK61_25815): alanine racemase [K01775; EC 5.1.1.1]
  FLK61_26735: UDP-N-acetylmuramoyl-tripeptide--D-alanyl-D-alanine ligase [K01929; EC 6.3.2.10]
  FLK61_33075: hypothetical protein [K01929; EC 6.3.2.10]
  FLK61_33070: phospho-N-acetylmuramoyl-pentapeptide-transferase [K01000; EC 2.7.8.13]
  murG (FLK61_33055): undecaprenyldiphospho-muramoylpentapeptide beta-N-acetylglucosaminyltransferase [K02563; EC 2.4.1.227]
